Biotin metabolism - Brevibacillus agri
KEGG pathway bagr00780
Organism: Brevibacillus agri (Prokaryotes > Bacteria > Bacilli > Brevibacillus)
Genes are placed on KEGG's reference pathway by orthology. The organism may not use every step.
Only part of this genome's gene assignments is listed here.
Class: Metabolism > Metabolism of cofactors and vitamins

Biotin (vitamin H or vitamin B7) is the essential cofactor of biotin-dependent carboxylases, such as pyruvate carboxylase and acetyl-CoA carboxylase. Mammals cannot synthesize biotin, while in bacteria, fungi, and plants it is synthesized from pimelate thioester through different pathways. In E. coli and many organisms, pimelate thioester is derived from malonyl-ACP. The pathway starts with the methylation to malonyl-ACP methyl ester, followed by the fatty acid chain elongation cycle to form pimeloyl-ACP methyl ester, which is then demethylated to form pimeloyl-ACP. Pimeloyl-ACP is converted to biotin through the final four steps in the biotin bicyclic ring assembly, which are conserved among biotin-producing organisms. In B. subtilis, biotin is derived from pimeloyl-ACP formed by oxidative cleavage of long-chain acyl-ACPs. Some bacteria synthesize biotin from pimeloyl-CoA derived from pimelate. Biotin is covalently attached to biotin-dependent carboxylase by biotin protein ligase, also known as holocarboxylase synthase in mammals, to form an active holocarboxylase. After degradation of the biotinylated carboxylase into biocytin, it is further degraded by biotinidase to release free biotin, which is recycled in holocarboxylase synthesis. Biotin is catabolized by beta-oxidation of the valeric acid side chain or oxidation of sulfur in the heterocyclic ring.

Pimeloyl-ACP biosynthesis, BioC-BioH pathway, malonyl-ACP => pimeloyl-ACP (module M00572, complete in this genome):
1. Malonyl-[acyl-carrier protein] => Malonyl-[acp] methyl ester. S-Adenosyl-L-methionine + Malonyl-[acyl-carrier protein] <=> S-Adenosyl-L-homocysteine + Malonyl-[acp] methyl ester (R09543, EC 2.1.1.197). Catalysed by malonyl-CoA O-methyltransferase: bioC (BA6348_04985).
2. Malonyl-[acp] methyl ester => 3-Ketoglutaryl-[acp] methyl ester. Malonyl-[acp] methyl ester + Malonyl-[acyl-carrier protein] <=> 3-Ketoglutaryl-[acp] methyl ester + CO2 + Acyl-carrier protein (R10115, EC 2.3.1.179). Catalysed by 3-oxoacyl-[acyl-carrier-protein] synthase II: fabF (BA6348_09245), fabF (BA6348_12995).
3. 3-Ketoglutaryl-[acp] methyl ester => 3-Hydroxyglutaryl-[acp] methyl ester. 3-Ketoglutaryl-[acp] methyl ester + NADPH + H+ <=> 3-Hydroxyglutaryl-[acp] methyl ester + NADP+ (R10116, EC 1.1.1.100). Catalysed by 3-oxoacyl-[acyl-carrier protein] reductase: fabG (BA6348_04195), BA6348_12985, BA6348_13590, BA6348_16455, BA6348_17740, BA6348_21000.
4. 3-Hydroxyglutaryl-[acp] methyl ester => Enoylglutaryl-[acp] methyl ester. 3-Hydroxyglutaryl-[acp] methyl ester <=> Enoylglutaryl-[acp] methyl ester + H2O (R10117, EC 4.2.1.59). Catalysed by 3-hydroxyacyl-[acyl-carrier-protein] dehydratase: fabZ (BA6348_05160).
5. Enoylglutaryl-[acp] methyl ester => Glutaryl-[acp] methyl ester. Enoylglutaryl-[acp] methyl ester + NADPH + H+ <=> Glutaryl-[acp] methyl ester + NADP+ (R10118, EC 1.3.1.10). Catalysed by enoyl-[acyl-carrier protein] reductase I: BA6348_10900.
6. Glutaryl-[acp] methyl ester => 3-Ketopimeloyl-[acp] methyl ester. Glutaryl-[acp] methyl ester + Malonyl-[acyl-carrier protein] <=> 3-Ketopimeloyl-[acp] methyl ester + CO2 + Acyl-carrier protein (R10119, EC 2.3.1.179). Catalysed by 3-oxoacyl-[acyl-carrier-protein] synthase II: fabF.
7. 3-Ketopimeloyl-[acp] methyl ester => 3-Hydroxypimeloyl-[acp] methyl ester. 3-Ketopimeloyl-[acp] methyl ester + NADPH + H+ <=> 3-Hydroxypimeloyl-[acp] methyl ester + NADP+ (R10120, EC 1.1.1.100). Catalysed by 3-oxoacyl-[acyl-carrier protein] reductase: fabG, BA6348_12985, BA6348_13590, BA6348_16455, BA6348_17740, BA6348_21000.
8. 3-Hydroxypimeloyl-[acp] methyl ester => Enoylpimeloyl-[acp] methyl ester. 3-Hydroxypimeloyl-[acp] methyl ester <=> Enoylpimeloyl-[acp] methyl ester + H2O (R10121, EC 4.2.1.59). Catalysed by 3-hydroxyacyl-[acyl-carrier-protein] dehydratase: fabZ.
9. Enoylpimeloyl-[acp] methyl ester => Pimeloyl-[acyl-carrier protein] methyl ester. Enoylpimeloyl-[acp] methyl ester + NADPH + H+ <=> Pimeloyl-[acyl-carrier protein] methyl ester + NADP+ (R10122, EC 1.3.1.10). Catalysed by enoyl-[acyl-carrier protein] reductase I: BA6348_10900.
10. Pimeloyl-[acyl-carrier protein] methyl ester => Pimeloyl-[acyl-carrier protein]. Reaction R09725.

Biotin biosynthesis, pimeloyl-ACP/CoA => biotin (module M00123, complete in this genome):
1. Pimeloyl-[acyl-carrier protein] => 8-Amino-7-oxononanoate. Pimeloyl-[acyl-carrier protein] + L-Alanine <=> 8-Amino-7-oxononanoate + Acyl-carrier protein + CO2 (R10124, EC 2.3.1.47). Catalysed by 8-amino-7-oxononanoate synthase: bioF (BA6348_04975).
2. New starting compound: Pimeloyl-CoA => 8-Amino-7-oxononanoate. Pimeloyl-CoA + L-Alanine <=> 8-Amino-7-oxononanoate + CoA + CO2 (R03210, EC 2.3.1.47). Catalysed by 8-amino-7-oxononanoate synthase: bioF.
3. 8-Amino-7-oxononanoate => 7,8-Diaminononanoate. S-Adenosyl-L-methionine + 8-Amino-7-oxononanoate <=> S-Adenosyl-4-methylthio-2-oxobutanoate + 7,8-Diaminononanoate (R03231, EC 2.6.1.62). Catalysed by adenosylmethionine---8-amino-7-oxononanoate aminotransferase: BA6348_04960.
4. 7,8-Diaminononanoate => Dethiobiotin. ATP + 7,8-Diaminononanoate + CO2 <=> ADP + Orthophosphate + Dethiobiotin (R03182, EC 6.3.3.3). Catalysed by dethiobiotin synthetase: bioD (BA6348_04965).
5. Dethiobiotin => Biotin. Reaction R01078.

Further reactions:
- 8-Amino-7-(carboxyamino)nonanoate => Dethiobiotin. 8-Amino-7-(carboxyamino)nonanoate + ATP <=> Dethiobiotin + ADP + Orthophosphate (R12934, EC 6.3.3.3). Catalysed by dethiobiotin synthetase: bioD.

Modules complete in this genome:
- Biotin biosynthesis, pimeloyl-ACP/CoA => biotin (M00123)
- Pimeloyl-ACP biosynthesis, BioC-BioH pathway, malonyl-ACP => pimeloyl-ACP (M00572)
